Nitrogen metabolism - Peteryoungia desertarenae
KEGG pathway pdes00910
Organism: Peteryoungia desertarenae (Prokaryotes > Bacteria > Alphaproteobacteria > Peteryoungia)
Genes are placed on KEGG's reference pathway by orthology. The organism may not use every step.
Only part of this genome's gene assignments is listed here.
Class: Metabolism > Energy metabolism

Assimilatory nitrate reduction, nitrate => ammonia (module M00531, complete in this genome)
1. Nitrate => Nitrite. Reaction R00791 or R00794 or R00796 or R00798.
2. Nitrite => Ammonia. Ammonia + 3 NAD+ + 2 H2O <=> Nitrite + 3 NADH + 3 H+ (R00787, EC 1.7.1.4). Catalysed by nitrite reductase [NAD(P)H] small subunit: nirD (FE840_020080); nitrite reductase [NAD(P)H] large subunit: FE840_020085. Alternatively: Ammonia + 3 NADP+ + 2 H2O <=> Nitrite + 3 NADPH + 3 H+ (R00789, EC 1.7.1.4). Catalysed by nitrite reductase [NAD(P)H] small subunit: nirD; nitrite reductase [NAD(P)H] large subunit: FE840_020085.

Further reactions
- Ammonia => L-Glutamine. ATP + L-Glutamate + Ammonia <=> ADP + Orthophosphate + L-Glutamine (R00253, EC 6.3.1.2). Catalysed by glutamine synthetase: FE840_001270, FE840_007545, FE840_007695, FE840_010390, glnA (FE840_013420), FE840_015775.
- L-Glutamate <=> Ammonia. L-Glutamate + NAD+ + H2O <=> 2-Oxoglutarate + Ammonia + NADH + H+ (R00243, EC 1.4.1.2). Catalysed by glutamate dehydrogenase: FE840_004345.
- L-Glutamate <=> Ammonia. L-Glutamate + NADP+ + H2O <=> 2-Oxoglutarate + Ammonia + NADPH + H+ (R00248, EC 1.4.1.13). Catalysed by glutamate synthase (NADPH) large chain: gltB (FE840_000290); glutamate synthase (NADPH) small chain: FE840_000270.
- L-Glutamine => L-Glutamate. 2 L-Glutamate + NADP+ <=> L-Glutamine + 2-Oxoglutarate + NADPH + H+ (R00114, EC 1.4.1.13). Catalysed by glutamate synthase (NADPH) large chain: gltB; glutamate synthase (NADPH) small chain: FE840_000270.
- CO2 => HCO3-. HCO3- + H+ <=> CO2 + H2O (R10092, EC 4.2.1.1). Catalysed by carbonic anhydrase: FE840_004335, FE840_009100.
- 2-Nitropropane => Nitrite. Ethylnitronate + Oxygen + Reduced FMN <=> Acetaldehyde + Nitrite + FMN + H2O (R00025, EC 1.13.12.16). Catalysed by nitronate monooxygenase: FE840_006780.
- Formamide => Ammonia + Formate. Formamide + H2O <=> Formate + Ammonia (R00524, EC 3.5.1.49). Catalysed by formamidase: FE840_020000, FE840_020420.

Other genes on the map
- ntrB (FE840_020095): nitrate/nitrite transport system permease protein [K15577]
- FE840_020090: ABC transporter ATP-binding protein [K15578; EC 7.3.2.4]

Modules complete in this genome
- Assimilatory nitrate reduction, nitrate => ammonia (M00531)
